Pathway: Fatty acid elongation - Thalassiosira pseudonana
KEGG pathway tps00062
Organism: Thalassiosira pseudonana (Eukaryotes > Protists > Stramenopiles > Diatoms)
Derived from the reference map by orthology, which does not show that the pathway is active here.
Class: Metabolism > Lipid metabolism

[Fatty acid elongation in mitochondria (module M00085, partly present)]
Step 1: Acyl-CoA + Acetyl-CoA => 3-Oxoacyl-CoA. Acyl-CoA + Acetyl-CoA <=> CoA + 3-Oxoacyl-CoA (R00391, EC 2.3.1.16). Catalysed by acetyl-CoA acyltransferase 2: KCT1 (THAPSDRAFT_34809); acetyl-CoA acyltransferase: THAPSDRAFT_3627.
Step 2: 3-Oxoacyl-CoA <=> (3S)-3-Hydroxyacyl-CoA. (3S)-3-Hydroxyacyl-CoA + NAD+ <=> 3-Oxoacyl-CoA + NADH + H+ (R01778, EC 1.1.1.211, 1.1.1.35). Catalysed by 3-hydroxyacyl-CoA dehydrogenase: THAPSDRAFT_11182; enoyl-CoA hydratase / long-chain 3-hydroxyacyl-CoA dehydrogenase: THAPSDRAFT_26365.
Step 3: (3S)-3-Hydroxyacyl-CoA <=> trans-2,3-Dehydroacyl-CoA. (3S)-3-Hydroxyacyl-CoA <=> trans-2,3-Dehydroacyl-CoA + H2O (R02685, EC 4.2.1.17). Catalysed by enoyl-CoA hydratase: THAPSDRAFT_34511; enoyl-CoA hydratase / long-chain 3-hydroxyacyl-CoA dehydrogenase: THAPSDRAFT_26365.
Step 4: trans-2,3-Dehydroacyl-CoA => Acyl-CoA. Reaction R07162. No gene is listed for this step.
Step 5: From the substrate of step 1: Butanoyl-CoA + Acetyl-CoA => 3-Oxohexanoyl-CoA. Acetyl-CoA + Butanoyl-CoA <=> CoA + 3-Oxohexanoyl-CoA (R01177, EC 2.3.1.16). Catalysed by acetyl-CoA acyltransferase 2: KCT1; acetyl-CoA acyltransferase: THAPSDRAFT_3627.
Step 6: 3-Oxohexanoyl-CoA <=> (S)-Hydroxyhexanoyl-CoA. (S)-Hydroxyhexanoyl-CoA + NAD+ <=> 3-Oxohexanoyl-CoA + NADH + H+ (R04748, EC 1.1.1.211, 1.1.1.35). Catalysed by 3-hydroxyacyl-CoA dehydrogenase: THAPSDRAFT_11182; enoyl-CoA hydratase / long-chain 3-hydroxyacyl-CoA dehydrogenase: THAPSDRAFT_26365.
Step 7: (S)-Hydroxyhexanoyl-CoA <=> trans-Hex-2-enoyl-CoA. (S)-Hydroxyhexanoyl-CoA <=> trans-Hex-2-enoyl-CoA + H2O (R04749, EC 4.2.1.17). Catalysed by enoyl-CoA hydratase: THAPSDRAFT_34511; enoyl-CoA hydratase / long-chain 3-hydroxyacyl-CoA dehydrogenase: THAPSDRAFT_26365.
Step 8: trans-Hex-2-enoyl-CoA => Hexanoyl-CoA. Reaction R06985. No gene is listed for this step.
Step 9: Hexanoyl-CoA + Acetyl-CoA => 3-Oxooctanoyl-CoA. Hexanoyl-CoA + Acetyl-CoA <=> CoA + 3-Oxooctanoyl-CoA (R04747, EC 2.3.1.16). Catalysed by acetyl-CoA acyltransferase 2: KCT1; acetyl-CoA acyltransferase: THAPSDRAFT_3627.
Step 10: 3-Oxooctanoyl-CoA <=> (S)-3-Hydroxyoctanoyl-CoA. (S)-3-Hydroxyoctanoyl-CoA + NAD+ <=> 3-Oxooctanoyl-CoA + NADH + H+ (R04745, EC 1.1.1.211, 1.1.1.35). Catalysed by 3-hydroxyacyl-CoA dehydrogenase: THAPSDRAFT_11182; enoyl-CoA hydratase / long-chain 3-hydroxyacyl-CoA dehydrogenase: THAPSDRAFT_26365.
Step 11: (S)-3-Hydroxyoctanoyl-CoA <=> trans-Oct-2-enoyl-CoA. (S)-3-Hydroxyoctanoyl-CoA <=> trans-Oct-2-enoyl-CoA + H2O (R04746, EC 4.2.1.17). Catalysed by enoyl-CoA hydratase: THAPSDRAFT_34511; enoyl-CoA hydratase / long-chain 3-hydroxyacyl-CoA dehydrogenase: THAPSDRAFT_26365.
Step 12: trans-Oct-2-enoyl-CoA => Octanoyl-CoA. Reaction R03776. No gene is listed for this step.
Step 13: Octanoyl-CoA + Acetyl-CoA => 3-Oxodecanoyl-CoA. Octanoyl-CoA + Acetyl-CoA <=> CoA + 3-Oxodecanoyl-CoA (R03778, EC 2.3.1.16). Catalysed by acetyl-CoA acyltransferase 2: KCT1; acetyl-CoA acyltransferase: THAPSDRAFT_3627.
Step 14: 3-Oxodecanoyl-CoA <=> (S)-Hydroxydecanoyl-CoA. (S)-Hydroxydecanoyl-CoA + NAD+ <=> 3-Oxodecanoyl-CoA + NADH + H+ (R04743, EC 1.1.1.211, 1.1.1.35). Catalysed by 3-hydroxyacyl-CoA dehydrogenase: THAPSDRAFT_11182; enoyl-CoA hydratase / long-chain 3-hydroxyacyl-CoA dehydrogenase: THAPSDRAFT_26365.
Step 15: (S)-Hydroxydecanoyl-CoA <=> trans-Dec-2-enoyl-CoA. (S)-Hydroxydecanoyl-CoA <=> trans-Dec-2-enoyl-CoA + H2O (R04744, EC 4.2.1.17). Catalysed by enoyl-CoA hydratase: THAPSDRAFT_34511; enoyl-CoA hydratase / long-chain 3-hydroxyacyl-CoA dehydrogenase: THAPSDRAFT_26365.
Step 16: trans-Dec-2-enoyl-CoA => Decanoyl-CoA. Reaction R04753. No gene is listed for this step.
Step 17: Decanoyl-CoA + Acetyl-CoA => 3-Oxododecanoyl-CoA. Decanoyl-CoA + Acetyl-CoA <=> CoA + 3-Oxododecanoyl-CoA (R04742, EC 2.3.1.16). Catalysed by acetyl-CoA acyltransferase 2: KCT1; acetyl-CoA acyltransferase: THAPSDRAFT_3627.
Step 18: 3-Oxododecanoyl-CoA <=> (S)-3-Hydroxydodecanoyl-CoA. (S)-3-Hydroxydodecanoyl-CoA + NAD+ <=> 3-Oxododecanoyl-CoA + NADH + H+ (R04741, EC 1.1.1.211, 1.1.1.35). Catalysed by 3-hydroxyacyl-CoA dehydrogenase: THAPSDRAFT_11182; enoyl-CoA hydratase / long-chain 3-hydroxyacyl-CoA dehydrogenase: THAPSDRAFT_26365.
Step 19: (S)-3-Hydroxydodecanoyl-CoA <=> 2-trans-Dodecenoyl-CoA. (S)-3-Hydroxydodecanoyl-CoA <=> 2-trans-Dodecenoyl-CoA + H2O (R04170, EC 4.2.1.17). Catalysed by enoyl-CoA hydratase: THAPSDRAFT_34511; enoyl-CoA hydratase / long-chain 3-hydroxyacyl-CoA dehydrogenase: THAPSDRAFT_26365.
Step 20: 2-trans-Dodecenoyl-CoA => Lauroyl-CoA. Reaction R03856. No gene is listed for this step.
Step 21: Lauroyl-CoA + Acetyl-CoA => 3-Oxotetradecanoyl-CoA. Lauroyl-CoA + Acetyl-CoA <=> CoA + 3-Oxotetradecanoyl-CoA (R03858, EC 2.3.1.16). Catalysed by acetyl-CoA acyltransferase 2: KCT1; acetyl-CoA acyltransferase: THAPSDRAFT_3627.
Step 22: 3-Oxotetradecanoyl-CoA <=> (S)-3-Hydroxytetradecanoyl-CoA. (S)-3-Hydroxytetradecanoyl-CoA + NAD+ <=> 3-Oxotetradecanoyl-CoA + NADH (R04739, EC 1.1.1.211, 1.1.1.35). Catalysed by 3-hydroxyacyl-CoA dehydrogenase: THAPSDRAFT_11182; enoyl-CoA hydratase / long-chain 3-hydroxyacyl-CoA dehydrogenase: THAPSDRAFT_26365.
Step 23: (S)-3-Hydroxytetradecanoyl-CoA <=> trans-Tetradec-2-enoyl-CoA. (S)-3-Hydroxytetradecanoyl-CoA <=> trans-Tetradec-2-enoyl-CoA + H2O (R04740, EC 4.2.1.17). Catalysed by enoyl-CoA hydratase: THAPSDRAFT_34511; enoyl-CoA hydratase / long-chain 3-hydroxyacyl-CoA dehydrogenase: THAPSDRAFT_26365.
Step 24: trans-Tetradec-2-enoyl-CoA => Tetradecanoyl-CoA. Reaction R03989. No gene is listed for this step.
Step 25: Tetradecanoyl-CoA + Acetyl-CoA => 3-Oxopalmitoyl-CoA. Tetradecanoyl-CoA + Acetyl-CoA <=> CoA + 3-Oxopalmitoyl-CoA (R03991, EC 2.3.1.16). Catalysed by acetyl-CoA acyltransferase 2: KCT1; acetyl-CoA acyltransferase: THAPSDRAFT_3627.
Step 26: 3-Oxopalmitoyl-CoA <=> (S)-3-Hydroxyhexadecanoyl-CoA. (S)-3-Hydroxyhexadecanoyl-CoA + NAD+ <=> 3-Oxopalmitoyl-CoA + NADH + H+ (R04737, EC 1.1.1.211, 1.1.1.35). Catalysed by 3-hydroxyacyl-CoA dehydrogenase: THAPSDRAFT_11182; enoyl-CoA hydratase / long-chain 3-hydroxyacyl-CoA dehydrogenase: THAPSDRAFT_26365.
Step 27: (S)-3-Hydroxyhexadecanoyl-CoA <=> trans-Hexadec-2-enoyl-CoA. (S)-3-Hydroxyhexadecanoyl-CoA <=> trans-Hexadec-2-enoyl-CoA + H2O (R04738, EC 4.2.1.17). Catalysed by enoyl-CoA hydratase: THAPSDRAFT_34511; enoyl-CoA hydratase / long-chain 3-hydroxyacyl-CoA dehydrogenase: THAPSDRAFT_26365.
Step 28: trans-Hexadec-2-enoyl-CoA => Palmitoyl-CoA. Reaction R01278. No gene is listed for this step.

[Further reactions]
- Malonyl-CoA + Very-long-chain acyl-CoA => Very-long-chain 3-oxoacyl-CoA. Very-long-chain acyl-CoA + Malonyl-CoA <=> Very-long-chain 3-oxoacyl-CoA + CO2 + CoA (R10825, EC 2.3.1.199). Catalysed by elongation of very long chain fatty acids protein 4: THAPSDRAFT_93.
- Very-long-chain 3-oxoacyl-CoA => Very-long-chain (3R)-3-hydroxyacyl-CoA. Very-long-chain (3R)-3-hydroxyacyl-CoA + NADP+ <=> Very-long-chain 3-oxoacyl-CoA + NADPH + H+ (R10826, EC 1.1.1.330). Catalysed by 17beta-estradiol 17-dehydrogenase / very-long-chain 3-oxoacyl-CoA reductase: THAPSDRAFT_22650.
